L-arginine biosynthesis in Dehalogenimonas etheniformans

Class: Amino-acid biosynthesis. Proteins placed by automatic annotation (unreviewed entries).

Sub-pathway: N(2)-acetyl-L-ornithine from L-glutamate
Step 1 of 4: amino-acid N-acetyltransferase (EC 2.3.1.1); glutamate N-acetyltransferase (EC 2.3.1.35). Genes: argJ (JP09_007950, A0A2P5P5V4)
  L-glutamate + acetyl-CoA = N-acetyl-L-glutamate + CoA + H(+) [RHEA:24292]
  N(2)-acetyl-L-ornithine + L-glutamate = N-acetyl-L-glutamate + L-ornithine [RHEA:15349]
Step 2 of 4: acetylglutamate kinase (EC 2.7.2.8). Genes: argB (JP09_007945, A0A2P5P5U4)
  N-acetyl-L-glutamate + ATP = N-acetyl-L-glutamyl 5-phosphate + ADP [RHEA:14629]
Step 3 of 4: N-acetyl-gamma-glutamyl-phosphate reductase (EC 1.2.1.38). Genes: argC (JP09_005445, A0A2P5P7H3)
  N-acetyl-L-glutamate 5-semialdehyde + phosphate + NADP(+) = N-acetyl-L-glutamyl 5-phosphate + NADPH + H(+) [RHEA:21588]
Step 4 of 4: acetylornithine transaminase (EC 2.6.1.11). Genes: argD (JP09_007940, A0A2P5P5T8)
  N(2)-acetyl-L-ornithine + 2-oxoglutarate = N-acetyl-L-glutamate 5-semialdehyde + L-glutamate [RHEA:18049]

Sub-pathway: carbamoyl phosphate from bicarbonate
Step 1 of 1: carbamoyl-phosphate synthase (glutamine-hydrolyzing) (EC 6.3.5.5). Genes: carA (JP09_000990, A0A2P5P876)
  hydrogencarbonate + L-glutamine + 2 ATP + H2O = carbamoyl phosphate + L-glutamate + 2 ADP + phosphate + 2 H(+) [RHEA:18633]
  L-glutamine + H2O = L-glutamate + NH4(+) [RHEA:15889]
Step 1 of 1: carbamoyl-phosphate synthase (glutamine-hydrolyzing) (EC 6.3.5.5); carbamoyl-phosphate synthase (ammonia) (EC 6.3.4.16). Genes: carB (JP09_000985, A0A2P5P860)
  hydrogencarbonate + L-glutamine + 2 ATP + H2O = carbamoyl phosphate + L-glutamate + 2 ADP + phosphate + 2 H(+) [RHEA:18633]
  hydrogencarbonate + NH4(+) + 2 ATP = carbamoyl phosphate + 2 ADP + phosphate + 2 H(+) [RHEA:18029]

Sub-pathway: L-arginine from L-ornithine and carbamoyl phosphate
Step 2 of 3: argininosuccinate synthase (EC 6.3.4.5). Genes: argG (JP09_007930, A0A2P5P5T3)
  L-citrulline + L-aspartate + ATP = 2-(N(omega)-L-arginino)succinate + AMP + diphosphate + H(+) [RHEA:10932]
Step 3 of 3: argininosuccinate lyase (EC 4.3.2.1). Genes: argH (JP09_007925, A0A2P5P5U6)
  2-(N(omega)-L-arginino)succinate = fumarate + L-arginine [RHEA:24020]
